MapMan bin: Lipid metabolism > glycerolipid biosynthesis > phosphatidylethanolamine > mitochondrial phosphatidylserine decarboxylation pathway > membrane juxtaposition-dependent route
Species: Secale cereale
Database: MapMan bin assignment (PLAZA 5.0)
Identifier: 5.2.4.3.2
Parent bin: Lipid metabolism > glycerolipid biosynthesis > phosphatidylethanolamine > mitochondrial phosphatidylserine decarboxylation pathway
Child terms with annotated genes: Lipid metabolism > glycerolipid biosynthesis > phosphatidylethanolamine > mitochondrial phosphatidylserine decarboxylation pathway > membrane juxtaposition-dependent route > MICOS complex (5)

Lipid metabolism > glycerolipid biosynthesis > phosphatidylethanolamine > mitochondrial phosphatidylserine decarboxylation pathway > membrane juxtaposition-dependent route > MICOS complex (5):
- GWHGASIY001595
- GWHGASIY002388
- GWHGASIY002390
- GWHGASIY011663
- GWHGASIY037015
